Proline biosynthesis in Yersinia pestis CO92

Genome GCF_000009065.1 (Gammaproteobacteria); 4 of 4 orthologous groups present.

- ProB, Glutamate 5-kinase (COG0263; EC 2.7.2.11): YPO_RS17025 (WP_002208701.1, 367 aa)
  L-glutamate + ATP = L-glutamyl 5-phosphate + ADP
- ProA, Gamma-glutamyl phosphate reductase (COG0014; EC 1.2.1.41): YPO_RS17020 (WP_173363256.1, 417 aa)
  L-glutamate 5-semialdehyde + phosphate + NADP(+) = L-glutamyl 5-phosphate + NADPH + H(+)
- ProC, Pyrroline-5-carboxylate reductase (COG0345; EC 1.5.1.2): YPO_RS05650 (WP_002209983.1, 273 aa)
  (1) L-proline + NAD(+) = (S)-1-pyrroline-5-carboxylate + NADH + 2 H(+). (2) L-proline + NADP(+) = (S)-1-pyrroline-5-carboxylate + NADPH + 2 H(+)
- OCDMu, Ornithine cyclodeaminase (COG2423; EC 4.3.1.12): YPO_RS21560 (WP_002209639.1, 317 aa)
  L-ornithine = L-proline + NH4(+)
